Glycine biosynthesis in Idiomarina aquatica

Class: Amino-acid biosynthesis. Proteins placed by automatic annotation (unreviewed entries).

Sub-pathway: glycine from L-serine
Step 1 of 1: glycine hydroxymethyltransferase (EC 2.1.2.1). Genes: glyA (DEU29_11623, A0A4R6NYR1)
  (6R)-5,10-methylene-5,6,7,8-tetrahydrofolate + glycine + H2O = (6S)-5,6,7,8-tetrahydrofolate + L-serine [RHEA:15481]
